# Protein biosynthesis > ribosome biogenesis > large ribosomal subunit (LSU) > LSU proteome > component RPL6

Organism: Solanum lycopersicum
Source: MapMan bin assignment (PLAZA 5.0)

Genes assigned to this bin (3):
- LOC101252946 (large ribosomal subunit protein eL6)
- Solyc04g014720.4
- Solyc05g054070.4

Identifier: 17.1.2.1.4
Parent bin: Protein biosynthesis > ribosome biogenesis > large ribosomal subunit (LSU) > LSU proteome
